Tricarboxylic acid cycle in Phytophthora infestans

Class: Carbohydrate metabolism. Proteins placed by automatic annotation (unreviewed entries).

Sub-pathway: succinate from succinyl-CoA (ligase route)
Step 1 of 1: succinate--CoA ligase (ADP-forming) (EC 6.2.1.5). Genes: GN244_ATG04547 (A0A833T441), GN244_ATG17963 (A0A833WE23)
  succinate + ATP + CoA = succinyl-CoA + ADP + phosphate [RHEA:17661]

Sub-pathway: fumarate from succinate (eukaryal route)
Step 1 of 1: succinate dehydrogenase (EC 1.3.5.1). Genes: GN244_ATG00842 (A0A833SVB4), GN244_ATG02566 (A0A833T0Y1), GN244_ATG02900 (A0A833WKT8)
  a quinone + succinate = fumarate + a quinol [RHEA:40523]
